# Other glycan degradation - Horticoccus luteus
KEGG pathway ole00511
Organism: Horticoccus luteus (Prokaryotes > Bacteria > Verrucomicrobiota > Horticoccus)
Genes are placed on KEGG's reference pathway by orthology. The organism may not use every step.
Class: Metabolism > Glycan biosynthesis and metabolism

## Genes
* K0B96_01805: glycoside hydrolase [K01186; EC 3.2.1.18]
* K0B96_10525: DUF4981 domain-containing protein [K01190; EC 3.2.1.23]
* K0B96_04980: beta-N-acetylhexosaminidase [K12373; EC 3.2.1.52]
* K0B96_00575: alpha-mannosidase [K01191; EC 3.2.1.24]
* K0B96_06785: glycoside hydrolase family 38 [K01191; EC 3.2.1.24]
* K0B96_07080: hypothetical protein [K01191; EC 3.2.1.24]
* K0B96_00470: glycoside hydrolase family 2 protein [K01192; EC 3.2.1.25]
* K0B96_11300: hypothetical protein [K01192; EC 3.2.1.25]
* K0B96_13525: glycoside hydrolase family 2 protein [K01192; EC 3.2.1.25]
* K0B96_03575: alpha-L-fucosidase [K01206; EC 3.2.1.51]
* K0B96_15100: alpha-L-fucosidase [K01206; EC 3.2.1.51]
* K0B96_15115: alpha-L-fucosidase [K01206; EC 3.2.1.51]
